Gut microbiome atlas model msp_0518: genome-scale metabolic model of unclassified Coriobacteriia (metagenomic species pangenome msp_0518)
An automatically built model of a metagenomic species pangenome from the Human Gut Microbiome Atlas. It has no gene rules.

The model has 1453 reactions, 1466 metabolites and 0 genes. Metabolites by compartment: cytosol 1323, boundary 142, extracellularC 1.
The model file names no subsystems; reactions are grouped by the subsystem or pathway that their identifiers have in BiGG, VMH, KEGG or MetaCyc, so a group may be only a fragment of its pathway.

Subsystems (reactions, genes):
- Reactions with no subsystem: 437, 0
- Transport: 153, 0
- Exchange and demand reactions: 133, 0
- Purine metabolism: 63, 0
- Fatty acid biosynthesis: 41, 0
- Pyrimidine metabolism: 32, 0
- Cysteine and methionine metabolism: 29, 0
- Arginine and proline metabolism: 21, 0
- Porphyrin and chlorophyll metabolism: 18, 0
- Terpenoid backbone biosynthesis: 17, 0
- Aminoacyl-tRNA biosynthesis: 17, 0
- Galactose metabolism: 15, 0
- Phenylalanine, tyrosine and tryptophan biosynthesis: 14, 0
- Glycolysis / Gluconeogenesis: 13, 0
- Glycine, serine and threonine metabolism: 13, 0
- Lysine biosynthesis: 13, 0
- Starch and sucrose metabolism: 12, 0
- Nicotinate and nicotinamide metabolism: 12, 0
- Alanine, aspartate and glutamate metabolism: 12, 0
- Pyruvate metabolism: 12, 0
- Glycerolipid metabolism: 12, 0
- Amino sugar and nucleotide sugar metabolism: 11, 0
- Folate biosynthesis: 11, 0
- Ubiquinone and other terpenoid-quinone biosynthesis: 11, 0
- Fructose and mannose metabolism: 11, 0
- One carbon pool by folate: 11, 0
- Peptidoglycan biosynthesis: 11, 0
- Phenylalanine metabolism: 10, 0
- Citrate cycle (TCA cycle): 10, 0
- Thiamine metabolism: 10, 0
- Pentose phosphate pathway: 10, 0
- Histidine metabolism: 10, 0
- Pantothenate and CoA biosynthesis: 9, 0
- Valine, leucine and isoleucine biosynthesis: 9, 0
- Carotenoid biosynthesis: 9, 0
- Methane metabolism: 8, 0
- Pentose and glucuronate interconversions: 8, 0
- Glyoxylate and dicarboxylate metabolism: 8, 0
- Butanoate metabolism: 8, 0
- Drug metabolism - other enzymes: 8, 0
- Glutathione metabolism: 7, 0
- Cyanoamino acid metabolism: 7, 0
- Glycerophospholipid metabolism: 7, 0
- Steroid hormone biosynthesis: 7, 0
- Sulfur metabolism: 6, 0
- Propanoate metabolism: 6, 0
- Sphingolipid metabolism: 6, 0
- Riboflavin metabolism: 5, 0
- Vitamin B6 metabolism: 5, 0
- Nitrogen metabolism: 5, 0
- Streptomycin biosynthesis: 5, 0
- Aminobenzoate degradation: 5, 0
- D-Glutamine and D-glutamate metabolism: 4, 0
- Taurine and hypotaurine metabolism: 4, 0
- Benzoate degradation: 4, 0
- Primary bile acid biosynthesis: 4, 0
- Carbon fixation in photosynthetic organisms: 3, 0
- Fatty Acid Degradation: 3, 0
- Biotin metabolism: 3, 0
- Valine, leucine and isoleucine degradation: 3, 0
- Inositol phosphate metabolism: 3, 0
- Tryptophan metabolism: 3, 0
- Styrene degradation: 3, 0
- alpha-Linolenic acid metabolism: 3, 0
- Nitrotoluene degradation: 3, 0
- phytyl diphosphate biosynthesis: 3, 0
- D-Alanine metabolism: 2, 0
- Synthesis and degradation of ketone bodies: 2, 0
- beta-Alanine metabolism: 2, 0
- Lysine degradation: 2, 0
- Fatty acid elongation: 2, 0
- L-idonate degradation: 2, 0
- Steroid biosynthesis: 2, 0
- Selenocompound metabolism: 2, 0
- Ether lipid metabolism: 2, 0
- superpathway of fatty acid biosynthesis II (plant): 2, 0
- (aminomethyl)phosphonate degradation: 1, 0
- pyruvate fermentation to acetate and lactate I: 1, 0
- superoxide radicals degradation: 1, 0
- Carbon fixation pathways in prokaryotes: 1, 0
- superpathway of chorismate metabolism: 1, 0
- S-methyl-5-thio-alpha-D-ribose 1-phosphate degradation II: 1, 0
- beta-alanine biosynthesis II: 1, 0
- Biosynthesis of siderophore group nonribosomal peptides: 1, 0
- succinoglycan biosynthesis: 1, 0
- sedoheptulose bisphosphate bypass: 1, 0
- L-lysine biosynthesis I: 1, 0
- C5-Branched dibasic acid metabolism: 1, 0
- Tyrosine metabolism: 1, 0
- glycocholate metabolism (bacteria): 1, 0
- L-cysteine degradation III: 1, 0
- superpathway of seleno-compound metabolism: 1, 0
- D-Arginine and D-ornithine metabolism: 1, 0
- lactose degradation II: 1, 0
- Phenylpropanoid biosynthesis: 1, 0
- Caprolactam degradation: 1, 0
- Chlorocyclohexane and chlorobenzene degradation: 1, 0
- acetyl-CoA fermentation to butanoate II: 1, 0
- Butirosin and neomycin biosynthesis: 1, 0
- Biosynthesis of ansamycins: 1, 0
- long-chain fatty acid activation: 1, 0
- N-Glycan biosynthesis: 1, 0
- Glycosphingolipid biosynthesis - ganglio series: 1, 0
- Lipopolysaccharide biosynthesis: 1, 0
- arsenate detoxification I (glutaredoxin): 1, 0
- Penicillin and cephalosporin biosynthesis: 1, 0
- UREA CYCLE: 1, 0
- Ascorbate and aldarate metabolism: 1, 0
- Biosynthesis of unsaturated fatty acids: 1, 0
- Tropane, piperidine and pyridine alkaloid biosynthesis: 1, 0
- enterobacterial common antigen biosynthesis: 1, 0
- spermine and spermidine degradation I: 1, 0
- superpathway of phospholipid biosynthesis I (bacteria): 1, 0
- Flavone and flavonol biosynthesis: 1, 0
- Retinol metabolism: 1, 0
- Phosphonate and phosphinate metabolism: 1, 0
- sulfide oxidation III (persulfide dioxygenase): 1, 0
- ketogluconate metabolism: 1, 0
- ATP biosynthesis: 1, 0
- L-leucine degradation I: 1, 0

Biomass reaction Biomass_Bacteria: 54.613 H2O + 59.98 ATP + 0.001787 NAD + 4.5e-05 NADH + 0.000335 NADPH + 0.000112 NADP + 0.000168 CoA + 0.01128 NH3 + 0.000223 FAD + 0.000223 Pyridoxal phosphate + 0.000223 S-Adenosyl-L-methionine + 0.000279 Acetyl-CoA + 0.2557 L-Glutamate + 0.000223 Heme + 0.003008 Mn2+ + 0.5953 Glycine + 0.003008 Zn2+ + 0.4991 L-Alanine + 0.2091 GTP + 0.3334 L-Lysine + 0.2342 L-Aspartate + 0.000223 GSH + 0.00376 Sulfate + 0.2874 L-Arginine + 0.1298 CTP + 0.2557 L-Glutamine + 0.2097 L-Serine + 0.000223 TPP + 0.003008 Cu2+ + 0.1493 L-Methionine + 0.1401 UTP + 0.004512 Ca2+ + 0.05523 L-Tryptophan + 0.18 L-Phenylalanine + 0.134 L-Tyrosine + 3.1e-05 Malonyl-CoA + 9.8e-05 Succinyl-CoA + 0.08899 L-Cysteine + 0.000223 Tetrahydrofolate + 0.004512 Cl- + 0.4378 L-Leucine + 0.02481 dATP + 0.03327 Putrescine + 0.0921 L-Histidine + 0.000223 5-10-Methylenetetrahydrofolate + 0.2148 L-Proline + 0.2342 L-Asparagine + 0.003008 Co2+ + 0.4119 L-Valine + 0.2465 L-Threonine + 0.000223 10-Formyltetrahydrofolate + 0.000223 Chorismate + 0.000223 Riboflavin + 0.02561 dGTP + 0.007519 Mg + 0.006744 Spermidine + 0.2823 L-Isoleucine + 0.000223 5-Methyltetrahydrofolate + 0.02561 dCTP + 0.02481 TTP + 0.000223 Siroheme + 5.5e-05 Bactoprenyl diphosphate + 0.006767 Fe2+ + 0.006767 fe3 + 0.001345 two linked disacharide tripeptide murein units (uncrosslinked, middle of chain) + 0.000605 two disacharide linked murein units, tripeptide crosslinked tetrapeptide (A2pm->D-ala) (middle of chain) + 0.005381 two linked disacharide tetrapeptide murein units (uncrosslinked, middle of chain) + 0.005448 two disacharide linked murein units, tetrapeptide corsslinked tetrapeptide (A2pm->D-ala) (middle of chain) + 0.000673 three disacharide linked murein units (tetrapeptide crosslinked tetrapeptide (A2pm->D-ala) & tetrapeptide corsslinked tetrapeptide (A2pm->D-ala)) (middle of chain) => 59.81 ADP + 58.8062 Phosphate + 0.7498 PPi + 59.81 H+ + Biomass